Urea degradation in Helicobacter didelphidarum

Class: Nitrogen metabolism. Proteins placed by automatic annotation (unreviewed entries).

Sub-pathway: CO(2) and NH(3) from urea (urease route)
Step 1 of 1: urease (EC 3.5.1.5). Genes: ureA (CQA53_04180, A0A3D8IMP3), ureB (CQA53_04185, A0A3D8IMT4)
  urea + 2 H2O + H(+) = hydrogencarbonate + 2 NH4(+) [RHEA:20557]
